A KEGG organism pathway
Organism: Treponema denticola (Prokaryotes > Bacteria > Spirochaetota > Treponema)
The steps and any description are KEGG's general ones. This genome's genes are matched to them by orthology.

## Reaction sequence 1
(1) Acetyl-[acyl-carrier protein] + Malonyl-[acyl-carrier protein] => Acetoacetyl-[acp]. Acetyl-[acyl-carrier protein] + Malonyl-[acyl-carrier protein] <=> Acetoacetyl-[acp] + CO2 + Acyl-carrier protein (R04355, EC 2.3.1.179). Catalysed by 3-oxoacyl-[acyl-carrier-protein] synthase II: fabF (TDE_0038).
(2) Acetoacetyl-[acp] <=> (3R)-3-Hydroxybutanoyl-[acyl-carrier protein]. (3R)-3-Hydroxybutanoyl-[acyl-carrier protein] + NADP+ <=> Acetoacetyl-[acp] + NADPH + H+ (R04533, EC 1.1.1.100). Catalysed by 3-oxoacyl-[acyl-carrier protein] reductase: fabG (TDE_0598).
(3) (3R)-3-Hydroxybutanoyl-[acyl-carrier protein] <=> But-2-enoyl-[acyl-carrier protein]. (3R)-3-Hydroxybutanoyl-[acyl-carrier protein] <=> But-2-enoyl-[acyl-carrier protein] + H2O (R04428, EC 4.2.1.59). Catalysed by 3-hydroxyacyl-[acyl-carrier-protein] dehydratase: TDE_0823.
(4) But-2-enoyl-[acyl-carrier protein] <=> Butyryl-[acp]. Butyryl-[acp] + NAD+ <=> But-2-enoyl-[acyl-carrier protein] + NADH + H+ (R04429, EC 1.3.1.9). Catalysed by enoyl-[acyl-carrier protein] reductase / trans-2-enoyl-CoA reductase (NAD+): TDE_0597.
(5) Butyryl-[acp] + Malonyl-[acyl-carrier protein] => 3-Oxohexanoyl-[acp]. Butyryl-[acp] + Malonyl-[acyl-carrier protein] <=> 3-Oxohexanoyl-[acp] + CO2 + Acyl-carrier protein (R04952, EC 2.3.1.179). Catalysed by 3-oxoacyl-[acyl-carrier-protein] synthase II: fabF.
(6) 3-Oxohexanoyl-[acp] <=> (3R)-3-Hydroxyhexanoyl-[acyl-carrier protein]. (3R)-3-Hydroxyhexanoyl-[acyl-carrier protein] + NADP+ <=> 3-Oxohexanoyl-[acp] + NADPH + H+ (R04953, EC 1.1.1.100). Catalysed by 3-oxoacyl-[acyl-carrier protein] reductase: fabG.
(7) (3R)-3-Hydroxyhexanoyl-[acyl-carrier protein] <=> trans-Hex-2-enoyl-[acp]. (3R)-3-Hydroxyhexanoyl-[acyl-carrier protein] <=> trans-Hex-2-enoyl-[acp] + H2O (R04954, EC 4.2.1.59). Catalysed by 3-hydroxyacyl-[acyl-carrier-protein] dehydratase: TDE_0823.
(8) trans-Hex-2-enoyl-[acp] <=> Hexanoyl-[acp]. Hexanoyl-[acp] + NAD+ <=> trans-Hex-2-enoyl-[acp] + NADH + H+ (R04955, EC 1.3.1.9). Catalysed by enoyl-[acyl-carrier protein] reductase / trans-2-enoyl-CoA reductase (NAD+): TDE_0597.
(9) Hexanoyl-[acp] + Malonyl-[acyl-carrier protein] => 3-Oxooctanoyl-[acp]. Hexanoyl-[acp] + Malonyl-[acyl-carrier protein] <=> 3-Oxooctanoyl-[acp] + CO2 + Acyl-carrier protein (R04957, EC 2.3.1.179). Catalysed by 3-oxoacyl-[acyl-carrier-protein] synthase II: fabF.
(10) 3-Oxooctanoyl-[acp] <=> (3R)-3-Hydroxyoctanoyl-[acyl-carrier protein]. (3R)-3-Hydroxyoctanoyl-[acyl-carrier protein] + NADP+ <=> 3-Oxooctanoyl-[acp] + NADPH + H+ (R04536, EC 1.1.1.100). Catalysed by 3-oxoacyl-[acyl-carrier protein] reductase: fabG.
(11) (3R)-3-Hydroxyoctanoyl-[acyl-carrier protein] <=> trans-Oct-2-enoyl-[acp]. (3R)-3-Hydroxyoctanoyl-[acyl-carrier protein] <=> trans-Oct-2-enoyl-[acp] + H2O (R04537, EC 4.2.1.59). Catalysed by 3-hydroxyacyl-[acyl-carrier-protein] dehydratase: TDE_0823.
(12) trans-Oct-2-enoyl-[acp] <=> Octanoyl-[acp]. Octanoyl-[acp] + NAD+ <=> trans-Oct-2-enoyl-[acp] + NADH + H+ (R04958, EC 1.3.1.9). Catalysed by enoyl-[acyl-carrier protein] reductase / trans-2-enoyl-CoA reductase (NAD+): TDE_0597.
(13) Octanoyl-[acp] + Malonyl-[acyl-carrier protein] => 3-Oxodecanoyl-[acp]. Octanoyl-[acp] + Malonyl-[acyl-carrier protein] <=> 3-Oxodecanoyl-[acp] + CO2 + Acyl-carrier protein (R04960, EC 2.3.1.179). Catalysed by 3-oxoacyl-[acyl-carrier-protein] synthase II: fabF.
(14) 3-Oxodecanoyl-[acp] <=> (3R)-3-Hydroxydecanoyl-[acyl-carrier protein]. (3R)-3-Hydroxydecanoyl-[acyl-carrier protein] + NADP+ <=> 3-Oxodecanoyl-[acp] + NADPH (R04534, EC 1.1.1.100). Catalysed by 3-oxoacyl-[acyl-carrier protein] reductase: fabG.
(15) (3R)-3-Hydroxydecanoyl-[acyl-carrier protein] <=> trans-Dec-2-enoyl-[acp]. (3R)-3-Hydroxydecanoyl-[acyl-carrier protein] <=> trans-Dec-2-enoyl-[acp] + H2O (R04535, EC 4.2.1.59). Catalysed by 3-hydroxyacyl-[acyl-carrier-protein] dehydratase: TDE_0823.
(16) trans-Dec-2-enoyl-[acp] <=> Decanoyl-[acp]. Decanoyl-[acp] + NAD+ <=> trans-Dec-2-enoyl-[acp] + NADH + H+ (R04961, EC 1.3.1.9). Catalysed by enoyl-[acyl-carrier protein] reductase / trans-2-enoyl-CoA reductase (NAD+): TDE_0597.
(17) Decanoyl-[acp] + Malonyl-[acyl-carrier protein] => 3-Oxododecanoyl-[acp]. Decanoyl-[acp] + Malonyl-[acyl-carrier protein] <=> 3-Oxododecanoyl-[acp] + CO2 + Acyl-carrier protein (R04963, EC 2.3.1.179). Catalysed by 3-oxoacyl-[acyl-carrier-protein] synthase II: fabF.
(18) 3-Oxododecanoyl-[acp] <=> (3R)-3-Hydroxydodecanoyl-[acyl-carrier protein]. (3R)-3-Hydroxydodecanoyl-[acyl-carrier protein] + NADP+ <=> 3-Oxododecanoyl-[acp] + NADPH + H+ (R04964, EC 1.1.1.100). Catalysed by 3-oxoacyl-[acyl-carrier protein] reductase: fabG.
(19) (3R)-3-Hydroxydodecanoyl-[acyl-carrier protein] <=> trans-Dodec-2-enoyl-[acp]. (3R)-3-Hydroxydodecanoyl-[acyl-carrier protein] <=> trans-Dodec-2-enoyl-[acp] + H2O (R04965, EC 4.2.1.59). Catalysed by 3-hydroxyacyl-[acyl-carrier-protein] dehydratase: TDE_0823.
(20) trans-Dodec-2-enoyl-[acp] <=> Dodecanoyl-[acyl-carrier protein]. Dodecanoyl-[acyl-carrier protein] + NAD+ <=> trans-Dodec-2-enoyl-[acp] + NADH + H+ (R04724, EC 1.3.1.9). Catalysed by enoyl-[acyl-carrier protein] reductase / trans-2-enoyl-CoA reductase (NAD+): TDE_0597.
(21) Dodecanoyl-[acyl-carrier protein] + Malonyl-[acyl-carrier protein] => 3-Oxotetradecanoyl-[acp]. Dodecanoyl-[acyl-carrier protein] + Malonyl-[acyl-carrier protein] <=> 3-Oxotetradecanoyl-[acp] + CO2 + Acyl-carrier protein (R04726, EC 2.3.1.179). Catalysed by 3-oxoacyl-[acyl-carrier-protein] synthase II: fabF.
(22) 3-Oxotetradecanoyl-[acp] <=> (3R)-3-Hydroxytetradecanoyl-[acyl-carrier protein]. (3R)-3-Hydroxytetradecanoyl-[acyl-carrier protein] + NADP+ <=> 3-Oxotetradecanoyl-[acp] + NADPH + H+ (R04566, EC 1.1.1.100). Catalysed by 3-oxoacyl-[acyl-carrier protein] reductase: fabG.
(23) (3R)-3-Hydroxytetradecanoyl-[acyl-carrier protein] <=> trans-Tetradec-2-enoyl-[acp]. (3R)-3-Hydroxytetradecanoyl-[acyl-carrier protein] <=> trans-Tetradec-2-enoyl-[acp] + H2O (R04568, EC 4.2.1.59). Catalysed by 3-hydroxyacyl-[acyl-carrier-protein] dehydratase: TDE_0823.
(24) trans-Tetradec-2-enoyl-[acp] <=> Tetradecanoyl-[acp]. Tetradecanoyl-[acp] + NAD+ <=> trans-Tetradec-2-enoyl-[acp] + NADH + H+ (R04966, EC 1.3.1.9). Catalysed by enoyl-[acyl-carrier protein] reductase / trans-2-enoyl-CoA reductase (NAD+): TDE_0597.
(25) Tetradecanoyl-[acp] + Malonyl-[acyl-carrier protein] => 3-Oxohexadecanoyl-[acp]. Tetradecanoyl-[acp] + Malonyl-[acyl-carrier protein] <=> 3-Oxohexadecanoyl-[acp] + CO2 + Acyl-carrier protein (R04968, EC 2.3.1.179). Catalysed by 3-oxoacyl-[acyl-carrier-protein] synthase II: fabF.
(26) 3-Oxohexadecanoyl-[acp] <=> (3R)-3-Hydroxypalmitoyl-[acyl-carrier protein]. (3R)-3-Hydroxypalmitoyl-[acyl-carrier protein] + NADP+ <=> 3-Oxohexadecanoyl-[acp] + NADPH + H+ (R04543, EC 1.1.1.100). Catalysed by 3-oxoacyl-[acyl-carrier protein] reductase: fabG.
(27) (3R)-3-Hydroxypalmitoyl-[acyl-carrier protein] <=> trans-Hexadec-2-enoyl-[acp]. (3R)-3-Hydroxypalmitoyl-[acyl-carrier protein] <=> trans-Hexadec-2-enoyl-[acp] + H2O (R04544, EC 4.2.1.59). Catalysed by 3-hydroxyacyl-[acyl-carrier-protein] dehydratase: TDE_0823.
(28) trans-Hexadec-2-enoyl-[acp] <=> Hexadecanoyl-[acp]. Hexadecanoyl-[acp] + NAD+ <=> trans-Hexadec-2-enoyl-[acp] + NADH + H+ (R04969, EC 1.3.1.9). Catalysed by enoyl-[acyl-carrier protein] reductase / trans-2-enoyl-CoA reductase (NAD+): TDE_0597.

## Reaction sequence 2 (genes listed for only part of it)
(1) Acetyl-CoA <=> Malonyl-CoA. ATP + Acetyl-CoA + HCO3- <=> ADP + Orthophosphate + Malonyl-CoA (R00742, EC 6.4.1.2). Catalysed by acetyl-CoA carboxylase, biotin carboxylase subunit: accC (TDE_0591); acetyl-CoA carboxylase carboxyl transferase subunit alpha: accA (TDE_0589); acetyl-CoA carboxylase carboxyl transferase subunit beta: accD (TDE_0590); acetyl-CoA carboxylase biotin carboxyl carrier protein: accB (TDE_0592).
(2) Malonyl-CoA => Malonyl-[acyl-carrier protein]. Malonyl-CoA + Acyl-carrier protein <=> CoA + Malonyl-[acyl-carrier protein] (R01626, EC 2.3.1.39). Catalysed by [acyl-carrier-protein] S-malonyltransferase: TDE_0601.
(3) From the substrate of step 1: Acetyl-CoA => Acetyl-[acyl-carrier protein]. Reaction R01624. No gene is listed for this step.
(4) Acetyl-[acyl-carrier protein] + Malonyl-[acyl-carrier protein] => Acetoacetyl-[acp]. Reaction R04355 (fabF), as in step 1 of reaction sequence 1.
- Alternative to steps 3-4: Acetyl-CoA + Malonyl-[acyl-carrier protein] => Acetoacetyl-[acp]. Acetyl-CoA + Malonyl-[acyl-carrier protein] <=> Acetoacetyl-[acp] + CoA + CO2 (R10707, EC 2.3.1.180). Catalysed by 3-oxoacyl-[acyl-carrier-protein] synthase III: fabH (TDE_0602).

## Further reactions
- Hexadecanoic acid => Palmitoyl-CoA. ATP + Hexadecanoic acid + CoA <=> AMP + Palmitoyl-CoA + Diphosphate (R01280, EC 6.2.1.3). Catalysed by long-chain-fatty-acid---CoA ligase: TDE_0942, TDE_1742, TDE_2186.
- Acyl-[acyl-carrier protein] + Malonyl-[acyl-carrier protein] => 3-Oxoacyl-[acyl-carrier protein]. Acyl-[acyl-carrier protein] + Malonyl-[acyl-carrier protein] <=> 3-Oxoacyl-[acyl-carrier protein] + CO2 + Acyl-carrier protein (R02768, EC 2.3.1.179). Catalysed by 3-oxoacyl-[acyl-carrier-protein] synthase II: fabF.
- 3-Oxoacyl-[acyl-carrier protein] <=> (3R)-3-Hydroxyacyl-[acyl-carrier protein]. (3R)-3-Hydroxyacyl-[acyl-carrier protein] + NADP+ <=> 3-Oxoacyl-[acyl-carrier protein] + NADPH + H+ (R02767, EC 1.1.1.100). Catalysed by 3-oxoacyl-[acyl-carrier protein] reductase: fabG.
- (3R)-3-Hydroxyacyl-[acyl-carrier protein] <=> trans-2,3-Dehydroacyl-[acyl-carrier protein]. (3R)-3-Hydroxyacyl-[acyl-carrier protein] <=> trans-2,3-Dehydroacyl-[acyl-carrier protein] + H2O (R10208, EC 4.2.1.59). Catalysed by 3-hydroxyacyl-[acyl-carrier-protein] dehydratase: TDE_0823.
- trans-2,3-Dehydroacyl-[acyl-carrier protein] <=> Acyl-[acyl-carrier protein]. Acyl-[acyl-carrier protein] + NAD+ <=> trans-2,3-Dehydroacyl-[acyl-carrier protein] + NADH + H+ (R01403, EC 1.3.1.9). Catalysed by enoyl-[acyl-carrier protein] reductase / trans-2-enoyl-CoA reductase (NAD+): TDE_0597.
- Hexadecanoyl-[acp] + Malonyl-[acyl-carrier protein] => 3-Oxostearoyl-[acp]. Hexadecanoyl-[acp] + Malonyl-[acyl-carrier protein] <=> 3-Oxostearoyl-[acp] + Acyl-carrier protein + CO2 (R07762, EC 2.3.1.179). Catalysed by 3-oxoacyl-[acyl-carrier-protein] synthase II: fabF.
- 3-Oxostearoyl-[acp] <=> (3R)-3-Hydroxyoctadecanoyl-[acyl-carrier protein]. 3-Oxostearoyl-[acp] + NADPH + H+ <=> (3R)-3-Hydroxyoctadecanoyl-[acyl-carrier protein] + NADP+ (R07763, EC 1.1.1.100). Catalysed by 3-oxoacyl-[acyl-carrier protein] reductase: fabG.
- (3R)-3-Hydroxyoctadecanoyl-[acyl-carrier protein] <=> (2E)-Octadecenoyl-[acp]. (3R)-3-Hydroxyoctadecanoyl-[acyl-carrier protein] <=> (2E)-Octadecenoyl-[acp] + H2O (R07764, EC 2.3.1.-, 4.2.1.-). Catalysed by 3-hydroxyacyl-[acyl-carrier-protein] dehydratase: TDE_0823.
- Long-chain fatty acid => Long-chain acyl-CoA. ATP + Long-chain fatty acid + CoA <=> AMP + Diphosphate + Long-chain acyl-CoA (R00390, EC 6.2.1.3). Catalysed by long-chain-fatty-acid---CoA ligase: TDE_0942, TDE_1742, TDE_2186.

## Compounds on the reference map, across all species
Acetyl-CoA; Malonyl-CoA; Palmitoyl-CoA; Acyl-[acyl-carrier protein]; Acyl-carrier protein; Hexadecanoic acid; Malonate; Long-chain fatty acid; 3-Oxoacyl-[acyl-carrier protein]; trans-2,3-Dehydroacyl-[acyl-carrier protein]; (9Z)-Octadecenoic acid; Oleoyl-[acyl-carrier protein]; Malonyl-[acyl-carrier protein]; (3R)-3-Hydroxyacyl-[acyl-carrier protein]; Octadecanoic acid; Decanoic acid; Dodecanoic acid; Long-chain acyl-CoA; Acetyl-[acyl-carrier protein]; Octadecanoyl-[acyl-carrier protein]; cis-Dec-3-enoyl-[acp]; But-2-enoyl-[acyl-carrier protein]; (3R)-3-Hydroxybutanoyl-[acyl-carrier protein]; (3R)-3-Hydroxydecanoyl-[acyl-carrier protein]; (3R)-3-Hydroxyoctanoyl-[acyl-carrier protein]; (3R)-3-Hydroxypalmitoyl-[acyl-carrier protein]; (3R)-3-Hydroxytetradecanoyl-[acyl-carrier protein]; Dodecanoyl-[acyl-carrier protein]; Acetoacetyl-[acp]; Butyryl-[acp]; 3-Oxohexanoyl-[acp]; (3R)-3-Hydroxyhexanoyl-[acyl-carrier protein]; trans-Hex-2-enoyl-[acp]; Hexanoyl-[acp]; 3-Oxooctanoyl-[acp]; trans-Oct-2-enoyl-[acp]; Octanoyl-[acp]; 3-Oxodecanoyl-[acp]; trans-Dec-2-enoyl-[acp]; Decanoyl-[acp]; 3-Oxododecanoyl-[acp]; (3R)-3-Hydroxydodecanoyl-[acyl-carrier protein]; trans-Dodec-2-enoyl-[acp]; 3-Oxotetradecanoyl-[acp]; trans-Tetradec-2-enoyl-[acp]; Tetradecanoyl-[acp]; 3-Oxohexadecanoyl-[acp]; trans-Hexadec-2-enoyl-[acp]; Hexadecanoyl-[acp]; Octanoic acid; Tetradecanoic acid; (9Z)-Hexadecenoic acid; 3-Oxostearoyl-[acp]; (3R)-3-Hydroxyoctadecanoyl-[acyl-carrier protein]; (2E)-Octadecenoyl-[acp]; Hexadecenoyl-[acyl-carrier protein]; Long-chain acyl-[acyl-carrier protein]; n-7 Unsaturated acyl-[acyl-carrier protein]

Name of this pathway: Fatty acid biosynthesis - Treponema denticola
KEGG pathway tde00061
Class: Metabolism > Lipid metabolism

## Modules complete in this genome
- beta-Oxidation, acyl-CoA synthesis (M00086)
- Fatty acid biosynthesis, initiation (M00082)
- Fatty acid biosynthesis, elongation (M00083)

## Related pathways
- Citrate cycle (TCA cycle); Fatty acid degradation; Glycerolipid metabolism; Glycerophospholipid metabolism; Pyruvate metabolism; Lipoic acid metabolism
